Fluid shear stress and atherosclerosis - Nyctereutes procyonoides (raccoon dog)
KEGG pathway npo05418
Organism: Nyctereutes procyonoides (raccoon dog) (Eukaryotes > Animals > Mammals > Carnivora)
Derived from the reference map by orthology, which does not show that the pathway is active here.
Class: Human Diseases > Cardiovascular disease

Shear stress represents the frictional force that the flow of blood exerts at the endothelial surface of the vessel wall and plays a central role in vascular biology and contributes to the progress of atherosclerosis. Sustained laminar flow with high shear stress upregulates expressions of endothelial cell (EC) genes and proteins that are protective against atherosclerosis. The key shear stress-induced transcription factors that govern the expression of these genes are Kruppel-like factor 2 (KLF2) and nuclear factor erythroid 2-like 2 (Nrf2). On the other hand, disturbed flow with associated reciprocating, low shear stress generally upregulates the EC genes and proteins that promote oxidative and inflammatory states in the artery wall, resulting in atherogenesis. Important transcriptional events that reflect this condition of ECs in disturbed flow include the activation of activator protein 1 (AP-1) and nuclear factor kappaB (NF-kappaB).

[Interactions and regulation (reference wiring, genes placed by orthology)]
* Tetrahydrobiopterin is linked to NOS3 (relation type not given).
* NOS3 activates Nitric oxide.
* Heparan sulfate/Chondroitin sulfate/Hyaluronate binds GPC1 group (GPC1, SDC1, SDC2, SDC4).
* GPC1 group indirectly activates the complex of NOS3 + CAV1/CAV2/CAV3 + CALM1 group (CALM1, CALML6, CALM3, CALML4, CALM2, CALML5, 129513685 [CALM]) + HSP90AA1 group (HSP90AA1, HSP90AB1, HSP90B1, 129494639 [HSP90A]).
* Calcium cation indirectly activates NOS3.
* KEAP1/129508832 [KLHL19] dissociates from NFE2L2.
* NFE2L2 induces expression of HMOX1, MGST2 group (MGST2, MGST1, MGST3, GSTM3, GSTO2, GSTO1, 129503888 [GST], 129507715 [GST], 129508063 [GST], 129508064 [GST], 129508065 [GST], 129508066 [GST], 129512342 [GST], 129512343 [GST], 129512344 [GST], 129513051 [GST], 129517785 [GST], 129520272 [GST], 129520772 [GST], 129503208 [GSTP], 129503209 [GSTP], 129507966 [GSTP], 129520093 [GSTP], 129521167 [GSTP]), NQO1, SQSTM1, TXN/TXN2, NOS3, NPPC, ASS1, THBD and PLAT.
* PECAM1 indirectly activates PIK3CD group (PIK3CD, PIK3CA, PIK3CB, PIK3R1, PIK3R3, PIK3R2).
* PIK3CD group indirectly activates AKT1 group (AKT1, AKT2, AKT3, 129514778 [AKT], 129517633 [AKT]) and ITGA2B/ITGAV/ITGB3.
* AKT1 group activates NOS3 by phosphorylation.
* ITGA2B/ITGAV/ITGB3 activates SRC.
* SRC activates PTK2 by phosphorylation.
* PTK2 indirectly activates AKT1 group.
* PTK2 activates ARHGEF2.
* ARHGEF2 activates RHOA.
* RHOA activates ACTG1/ACTB.
* The complex of CDH5 + KDR + CTNNB1 indirectly activates PRKAA2/PRKAA1 and PIK3CD group.
* MAP2K5 activates MAPK7 by phosphorylation.
* MAPK7 activates NFE2L2 by phosphorylation.
* MEF2A/MEF2C induces expression of KLF2.
* KLF2 induces expression of HMOX1, MGST2 group, NQO1, SQSTM1, TXN/TXN2, NOS3, NPPC, ASS1, THBD and PLAT.
* KLF2 binds NFKB1/RELA.
* NFKB1/RELA induces expression of MMP2/MMP9, CTSL/CTSV, 129511180 [CCL2], VCAM1, ICAM1, SELE, TNF, IL1A/IL1B, IFNG, PDGFA/PDGFB, EDN1 and VEGFA.
* NFE2L2 indirectly activates DUSP1.
* DUSP1 inhibits MAPK9/MAPK10/MAPK8 and MAPK11 group (MAPK11, MAPK12, MAPK13, MAPK14) by phosphorylation.
* MAPK11 group activates FOS/JUN by phosphorylation.
* FOS/JUN induces expression of MMP2/MMP9, CTSL/CTSV, 129511180 [CCL2], VCAM1, ICAM1, SELE, TNF, IL1A/IL1B, IFNG, PDGFA/PDGFB, EDN1 and VEGFA.
* MAPK9/MAPK10/MAPK8 activates FOS/JUN by phosphorylation.
* The complex of CDH5 + PECAM1 + KDR indirectly activates ITGAV/ITGB3.
* ITGAV/ITGB3 indirectly activates NFKB1/RELA.
* TNFRSF1A indirectly activates MAP3K7 and MAP3K5.
* MAP3K7 activates IKBKG/CHUK/IKBKB by phosphorylation.
* IKBKG/CHUK/IKBKB indirectly activates NFKB1/RELA.
* MAP3K5 activates MAP2K4/MAP2K7 and MAP2K4/MAP2K6 by phosphorylation.
* MAP2K4/MAP2K6 activates MAPK11 group by phosphorylation.
* MAP2K4/MAP2K7 activates MAPK9/MAPK10/MAPK8 by phosphorylation.
* IL1R1/IL1R2 indirectly activates MAP3K7 and MAP3K5.
* TP53 binds SUMO3 group (SUMO3, SUMO2, SUMO1, 129499788 [SUMO], 129503387 [SUMO], 129503574 [SUMO], 129505983 [SUMO], 129510201 [SUMO], 129510398 [SUMO], 129517571 [SUMO], 129518435 [SUMO]).
* BMP4 activates BMPR2 group (BMPR2, ACVR2B, ACVR1, BMPR1A, BMPR1B).
* BMPR2 group indirectly activates the complex of NOX1 + 129497305 [CYBA] + NCF1 + NCF2 + RAC1/RAC2/RAC3.
* The complex of NOX1 + 129497305 [CYBA] + NCF1 + NCF2 + RAC1/RAC2/RAC3 indirectly activates Superoxide.
* Peroxynitrite indirectly activates PRKCZ.
* PRKCZ inhibits MAPK7 by phosphorylation.
* PRKCZ binds PIAS4.
* The complex of PIAS4 + PRKCZ activates the complex of TP53 + SUMO3 group.
* TP53 indirectly inhibits 129495480 [BCL2]/129514527 [BCL2].

[Genes]
* NQO1 (129497708): NAD(P)H dehydrogenase (quinone) [K00355; EC 1.6.5.2]
* HMOX1 (129512099): heme oxygenase 1 [K00510; EC 1.14.14.18]
* 129503888: glutathione S-transferase A4-like [K00799; EC 2.5.1.18]
* MGST2 (129504376): microsomal glutathione S-transferase 2 isoform X1 [K00799; EC 2.5.1.18]
* MGST1 (129505666): microsomal glutathione S-transferase 1 [K00799; EC 2.5.1.18]
* 129507715: glutathione S-transferase theta-2B-like [K00799; EC 2.5.1.18]
* 129508063: glutathione S-transferase theta-1-like [K00799; EC 2.5.1.18]
* 129508064: glutathione S-transferase theta-4 [K00799; EC 2.5.1.18]
* 129508065: LOW QUALITY PROTEIN: glutathione S-transferase theta-1-like [K00799; EC 2.5.1.18]
* 129508066: glutathione S-transferase theta-3-like [K00799; EC 2.5.1.18]
* 129512342: glutathione S-transferase A3 [K00799; EC 2.5.1.18]
* 129512343: glutathione S-transferase A4-like [K00799; EC 2.5.1.18]
* 129512344: glutathione S-transferase A4 isoform X1 [K00799; EC 2.5.1.18]
* 129513051: glutathione S-transferase-like [K00799; EC 2.5.1.18]
* MGST3 (129515365): microsomal glutathione S-transferase 3 [K00799; EC 2.5.1.18]
* 129517785: glutathione S-transferase A4-like [K00799; EC 2.5.1.18]
* GSTM3 (129519079): glutathione S-transferase Mu 3 isoform X1 [K00799; EC 2.5.1.18]
* 129520272: glutathione S-transferase Mu 1 [K00799; EC 2.5.1.18]
* 129520772: microsomal glutathione S-transferase 3-like [K00799; EC 2.5.1.18]
* GSTO2 (129523112): glutathione S-transferase omega-2 [K00799; EC 2.5.1.18]
* GSTO1 (129523231): glutathione S-transferase omega-1 [K00799; EC 2.5.1.18]
* PIK3CD (129496789): phosphatidylinositol 4,5-bisphosphate 3-kinase catalytic subunit delta isoform isoform X1 [K00922; EC 2.7.1.153]
* PIK3CA (129498637): phosphatidylinositol 4,5-bisphosphate 3-kinase catalytic subunit alpha isoform [K00922; EC 2.7.1.153]
* PIK3CB (129507069): phosphatidylinositol 4,5-bisphosphate 3-kinase catalytic subunit beta isoform [K00922; EC 2.7.1.153]
* PLAT (129516213): tissue-type plasminogen activator [K01343; EC 3.4.21.68]
* CTSL (129499996): LOW QUALITY PROTEIN: procathepsin L [K01365; EC 3.4.22.15]
* CTSV (129500864): cathepsin L2 [K01365; EC 3.4.22.15]
* MMP2 (129513683): 72 kDa type IV collagenase [K01398; EC 3.4.24.24]
* MMP9 (129496726): matrix metalloproteinase-9 [K01403; EC 3.4.24.35]
* ASS1 (129514629): argininosuccinate synthase isoform X1 [K01940; EC 6.3.4.5]
* CTNNB1 (129506984): catenin beta-1 [K02105]
* 129495480: apoptosis regulator Bcl-2 isoform X1 [K02161]
* 129514527: apoptosis regulator Bcl-2 isoform X1 [K02161]
* CALM1 (129495972): calmodulin-1 [K02183]
* CALML6 (129497741): calmodulin-like protein 6 [K02183]
* CALM3 (129500769): calmodulin-3 [K02183]
* CALML4 (129506414): calmodulin-like protein 4 isoform X1 [K02183]
* CALM2 (129511712): calmodulin-2 isoform X1 [K02183]
* 129513685: calmodulin-like protein 3 [K02183]
* CALML5 (129513765): calmodulin-like protein 5 [K02183]
* NFKB1 (129521190): nuclear factor NF-kappa-B p105 subunit isoform X1 [K02580]
* PIK3R1 (129513452): phosphatidylinositol 3-kinase regulatory subunit alpha isoform X1 [K02649]
* PIK3R3 (129520803): phosphatidylinositol 3-kinase regulatory subunit gamma isoform X1 [K02649]
* PIK3R2 (129522073): phosphatidylinositol 3-kinase regulatory subunit beta [K02649]
* TNF (129512779): tumor necrosis factor [K03156]
* TNFRSF1A (129503428): tumor necrosis factor receptor superfamily member 1A isoform X1 [K03158]
* TXN (129495005): thioredoxin [K03671]
* TXN2 (129512096): thioredoxin [K03671]
* THBD (129498673): thrombomodulin [K03907]
* 129494639: LOW QUALITY PROTEIN: heat shock protein HSP 90-beta-like [K04079]
* HSP90AA1 (129496348): heat shock protein HSP 90-alpha [K04079]
* HSP90AB1 (129513069): heat shock protein HSP 90-beta [K04079]
* PDGFA (129519919): platelet-derived growth factor subunit A [K04359]
* FOS (129496401): protein c-Fos [K04379]
* IL1A (129510729): interleukin-1 alpha [K04383]
* IL1R1 (129511738): interleukin-1 receptor type 1 isoform X1 [K04386]
* IL1R2 (129511797): interleukin-1 receptor type 2 isoform X1 [K04387]
* RAC1 (129519689): ras-related C3 botulinum toxin substrate 1 isoform X1 [K04392]
* MAP3K5 (129509222): LOW QUALITY PROTEIN: mitogen-activated protein kinase kinase kinase 5 [K04426; EC 2.7.11.25]
* MAP3K7 (129512811): mitogen-activated protein kinase kinase kinase 7 isoform X1 [K04427; EC 2.7.11.25]
* MAP2K4 (129497178): dual specificity mitogen-activated protein kinase kinase 4 isoform X1 [K04430; EC 2.7.12.2]
* MAP2K7 (129521885): dual specificity mitogen-activated protein kinase kinase 7 isoform X1 [K04431; EC 2.7.12.2]
* MAP2K6 (129508745): dual specificity mitogen-activated protein kinase kinase 6 isoform X1 [K04433; EC 2.7.12.2]
* MAPK9 (129494670): mitogen-activated protein kinase 9 isoform X1 [K04440; EC 2.7.11.24]
* MAPK10 (129501796): mitogen-activated protein kinase 10 isoform X1 [K04440; EC 2.7.11.24]
* MAPK8 (129522825): mitogen-activated protein kinase 8 isoform X1 [K04440; EC 2.7.11.24]
* MAPK11 (129511619): mitogen-activated protein kinase 11 isoform X1 [K04441; EC 2.7.11.24]
* MAPK12 (129511620): mitogen-activated protein kinase 12 isoform X1 [K04441; EC 2.7.11.24]
* MAPK13 (129512956): mitogen-activated protein kinase 13 isoform X1 [K04441; EC 2.7.11.24]
* MAPK14 (129512957): mitogen-activated protein kinase 14 isoform X1 [K04441; EC 2.7.11.24]
* JUN (129497811): transcription factor Jun [K04448]
* TP53 (129497070): cellular tumor antigen p53 isoform X1 [K04451]
* MEF2C (129501658): myocyte-specific enhancer factor 2C isoform X1 [K04454]
* AKT1 (129495892): RAC-alpha serine/threonine-protein kinase [K04456; EC 2.7.11.1]
* AKT2 (129499851): RAC-beta serine/threonine-protein kinase isoform X1 [K04456; EC 2.7.11.1]
* AKT3 (129508823): RAC-gamma serine/threonine-protein kinase [K04456; EC 2.7.11.1]
* 129514778: RAC serine/threonine-protein kinase [K04456; EC 2.7.11.1]
* 129517633: RAC serine/threonine-protein kinase [K04456; EC 2.7.11.1]
* MAP2K5 (129506245): dual specificity mitogen-activated protein kinase kinase 5 isoform X1 [K04463; EC 2.7.12.2]
* MAPK7 (129497623): mitogen-activated protein kinase 7 isoform X1 [K04464; EC 2.7.11.24]
* CHUK (129493669): inhibitor of nuclear factor kappa-B kinase subunit alpha isoform X1 [K04467; EC 2.7.11.10]
* RHOA (129521354): transforming protein RhoA [K04513]
* IL1B (129510730): interleukin-1 beta [K04519]
* BMP4 (129496358): bone morphogenetic protein 4 [K04662]
* BMPR2 (129522836): bone morphogenetic protein receptor type-2 [K04671; EC 2.7.11.30]
* BMPR1A (129509478): bone morphogenetic protein receptor type-1A [K04673; EC 2.7.11.30]
* ACVR1 (129498328): activin receptor type-1 [K04675; EC 2.7.11.30]
* IFNG (129512215): interferon gamma [K04687]
* RELA (129503049): transcription factor p65 isoform X1 [K04735]
* TRPV4 (129508127): transient receptor potential cation channel subfamily V member 4 [K04973]
* KDR (129515852): LOW QUALITY PROTEIN: vascular endothelial growth factor receptor 2 [K05098; EC 2.7.10.1]
* VEGFA (129512852): vascular endothelial growth factor A [K05448]
* NFE2L2 (129498775): nuclear factor erythroid 2-related factor 2 isoform X1 [K05638]
* ACTG1 (129508542): actin, cytoplasmic 2 [K05692]
* ACTB (129519522): actin, cytoplasmic 1 [K05692]
* SRC (129494438): proto-oncogene tyrosine-protein kinase Src [K05704; EC 2.7.10.2]
* PTK2 (129502645): focal adhesion kinase 1 isoform X1 [K05725; EC 2.7.10.2]
* SDC1 (129510797): syndecan-1 isoform X1 [K06257]
* CAV1 (129502794): caveolin-1 [K06278]
* PECAM1 (129505382): platelet endothelial cell adhesion molecule isoform X1 [K06471]
* ITGA2B (129517464): integrin alpha-IIb isoform X1 [K06476]
* ITGAV (129498520): integrin alpha-V isoform X1 [K06487]
* ICAM1 (129522410): intercellular adhesion molecule 1 [K06490]
* ITGB3 (129515660): integrin beta-3 isoform X1 [K06493]
* SELE (129509155): E-selectin [K06494]
* VCAM1 (129519078): vascular cell adhesion protein 1 isoform X1 [K06527]
* CDH5 (129497336): cadherin-5 [K06533]
* PRKAA2 (129497187): 5'-AMP-activated protein kinase catalytic subunit alpha-2 isoform X1 [K07198; EC 2.7.11.31]
* PRKAA1 (129509489): 5'-AMP-activated protein kinase catalytic subunit alpha-1 isoform X1 [K07198; EC 2.7.11.31]
* IKBKB (129515857): inhibitor of nuclear factor kappa-B kinase subunit beta isoform X1 [K07209; EC 2.7.11.10]
* IKBKG (129517602): NF-kappa-B essential modulator isoform X1 [K07210]
* RAC2 (129511656): ras-related C3 botulinum toxin substrate 2 isoform X1 [K07860]
* RAC3 (129513923): ras-related C3 botulinum toxin substrate 3 isoform X1 [K07861]
* NOX1 (129518564): NADPH oxidase 1 [K08008]
* 129497305: cytochrome b-245 light chain [K08009]
* NCF2 (129505958): neutrophil cytosol factor 2 [K08010]
* NCF1 (129519543): neutrophil cytosol factor 1 [K08011]
* GPC1 (129493905): glypican 1 [K08107]
* MEF2A (129510149): myocyte-specific enhancer factor 2A isoform X1 [K09260]
* HSP90B1 (129516837): endoplasmin [K09487]
* 129508832: kelch-like ECH-associated protein 1 [K10456]
* KEAP1 (129521540): kelch-like ECH-associated protein 1 [K10456]
* 129499788: small ubiquitin-related modifier 2-like [K12160]
* SUMO3 (129501995): small ubiquitin-related modifier 3 [K12160]
* 129503387: small ubiquitin-related modifier 1-like [K12160]
* 129503574: small ubiquitin-related modifier 2-like [K12160]
* 129505983: small ubiquitin-related modifier 2-like [K12160]
* 129510201: small ubiquitin-related modifier 2-like [K12160]
* 129510398: small ubiquitin-related modifier 2-like isoform X1 [K12160]
* SUMO2 (129515634): small ubiquitin-related modifier 2 isoform X1 [K12160]
* 129517571: small ubiquitin-related modifier 1-like [K12160]
* 129518435: small ubiquitin-related modifier 2-like [K12160]
* SUMO1 (129522862): small ubiquitin-related modifier 1 [K12160]
* NPPC (129493568): C-type natriuretic peptide [K12336]
* ARHGEF2 (129508858): rho guanine nucleotide exchange factor 2 isoform X1 [K12791]
* CAV2 (129502967): caveolin-2 isoform X1 [K12958]
* CAV3 (129521986): caveolin-3 [K12959]
* NOS3 (129515953): nitric oxide synthase, endothelial isoform X1 [K13242; EC 1.14.13.39]
* BMPR1B (129501953): bone morphogenetic protein receptor type-1B [K13578; EC 2.7.11.30]
* ACVR2B (129507177): activin receptor type-2B [K13596; EC 2.7.11.30]
* SQSTM1 (129494502): sequestosome-1 isoform X1 [K14381]
* 129511180: C-C motif chemokine 2 [K14624]
* PIAS4 (129521862): E3 SUMO-protein ligase PIAS4 [K16065; EC 2.3.2.27]
* SDC2 (129495763): syndecan-2 [K16336]
* SDC4 (129522999): syndecan 4 [K16338]
* EDN1 (129508391): endothelin-1 [K16366]
* PDGFB (129512083): platelet-derived growth factor subunit B isoform X1 [K17386]
* KLF2 (129521615): Krueppel-like factor 2 [K17845]
* PRKCZ (129497722): protein kinase C zeta type isoform X1 [K18952; EC 2.7.11.13]
* DUSP1 (129509959): dual specificity protein phosphatase 1 [K21278; EC 3.1.3.16, 3.1.3.48]
* 129503208: glutathione S-transferase P [K23790; EC 2.5.1.18]
* 129503209: glutathione S-transferase P-like [K23790; EC 2.5.1.18]
* 129507966: glutathione S-transferase P-like [K23790; EC 2.5.1.18]
* 129520093: glutathione S-transferase P-like [K23790; EC 2.5.1.18]
* 129521167: glutathione S-transferase P-like [K23790; EC 2.5.1.18]
